Transport, Outer Membrane in Thermodesulfatator atlanticus DSM 21156
Subsystem of EMBL GEMs Thermodesulfatator atlanticus DSM 21156, a genome-scale metabolic model of Thermodesulfatator atlanticus DSM 21156. It holds 11 reactions and 2 genes.
The model file names no subsystems; reactions are grouped by the subsystem or pathway that their identifiers have in BiGG, VMH, KEGG or MetaCyc, so a group may be only a fragment of its pathway.

reaction | equation | compartment | EC | gene rule | PMID
DDCAtexi: Fatty acid (dodecanoate) transport via facilitated irreversible diffusion (extracellular to periplasm) | Dodecanoate (n-C12:0) [extracellular space] → Dodecanoate (n-C12:0) [periplasm] | several | - | WP_022853427.1 | -
HDCAtexi: Hexadecanoate transport via facilitated irreversible diffusion (extracellular to periplasm) | Hexadecanoate (n-C16:0) [extracellular space] → Hexadecanoate (n-C16:0) [periplasm] | several | - | WP_022853427.1 | -
HDCEAtexi: Hexadecenoate transport via facilitated irreversible diffusion (extracellular to periplasm) | Hexadecenoate (n-C16:1) [extracellular space] → Hexadecenoate (n-C16:1) [periplasm] | several | - | WP_022853427.1 | -
K2L4Atex: KDO(2)-lipid IV A transport via vector (periplasm to extracellular) | KDO(2)-lipid IV(A) [periplasm] → KDO(2)-lipid IV(A) [extracellular space] | several | - | - | -
N2tex: Nitrogen exchange, diffusion (extra-organism to periplasm) | Nitrogen [extracellular space] ⇌ Nitrogen [periplasm] | several | - | WP_084677611.1 | -
OCDCAtexi: Octadecanoate transport via facilitated irreversible diffusion (extracellular to periplasm) | Octadecanoate (n-C18:0) [extracellular space] → Octadecanoate (n-C18:0) [periplasm] | several | - | WP_022853427.1 | -
OCDCEAtexi: Octadecenoate (n-C18:1) transport via facilitated irreversible diffusion (extracellular to periplasm) | Octadecenoate (n-C18:1) [extracellular space] → Octadecenoate (n-C18:1) [periplasm] | several | - | WP_022853427.1 | -
PHEMEtiex: Protoheme transport irreversible out via diffusion (periplasm to extracellular) | Protoheme [periplasm] → Protoheme [extracellular space] | several | - | - | -
TOLtex: Toluene  outer membrane porin transport | Toluene [extracellular space] ⇌ Toluene [periplasm] | several | - | WP_084677611.1 | -
TTDCAtexi: Tetradecanoate transport via facilitated irreversible diffusion (extracellular to periplasm) | Tetradecanoate (n-C14:0) [extracellular space] → Tetradecanoate (n-C14:0) [periplasm] | several | - | WP_022853427.1 | -
TTDCEAtexi: Tetradecenoate transport via facilitated irreversible diffusion (extracellular to periplasm) | Tetradecenoate (n-C14:1) [extracellular space] → Tetradecenoate (n-C14:1) [periplasm] | several | - | WP_022853427.1 | -